Foxj2
Organism: Mus musculus (translated from human by orthology)
Identifier: Q9ES18
Protein name: Forkhead box protein J2

Regulation collected from pathway and interaction resources:
- Atm (Serine-protein kinase ATM) acts on Foxj2 [SPIKE; PMID 17525332]
- Atr acts on Foxj2 [SPIKE; PMID 18077418]
- Nek6 (Serine/threonine-protein kinase Nek6) activates Foxj2 [REACH, SIGNOR, Sparser; PMID 27899381]
- E2f4 (Transcription factor E2F4) regulates transcription of Foxj2 [HTRIdb; PMID 17531812]
- Foxp3 (Forkhead box protein P3) regulates transcription of Foxj2 [HTRIdb; PMID 20554955]
- Phosphorylation at Thr23 by Nek6 [REACH, SIGNOR, Sparser; PMID 27899381]
- Phosphorylation at Ser254 by Nek6 [REACH, SIGNOR, Sparser; PMID 27899381]
- Binding partners, no direction known: Egln3 [HuRI, IntAct; PMID 25416956, 32296183]